One subsystem of Gut microbiome atlas model msp_0966, a genome-scale metabolic model of unclassified Clostridiales 4 (metagenomic species pangenome msp_0966): 4 reactions.
The model file names no subsystems; reactions are grouped by the subsystem or pathway that their identifiers have in BiGG, VMH, KEGG or MetaCyc, so a group may be only a fragment of its pathway.

1. L-Lysine carboxy-lyase, EC 4.1.1.18
   L-Lysine + H+ => CO2 + Cadaverine  (cytosol)

2. 5,10-Methylenetetrahydrofolate:glycine hydroxymethyltransferase, EC 2.1.2.1, 4.1.2.-
   Glycine + 4-Trimethylammoniobutanal <=> 3-Hydroxy-N6,N6,N6-trimethyl-L-lysine  (cytosol)

3. N6-Acetyl-L-lysine:2-oxoglutarate aminotransferase, EC 2.6.1.39, 2.6.1.65, 2.6.1.-
   2-Oxoglutarate + N6-Acetyl-L-lysine <=> L-Glutamate + 2-Oxo-6-acetamidocaproate  (cytosol)

4. D-Lysine:2-oxocarboxylate aminotransferase, EC 2.6.1.21
   D-Lysine + 2-Oxo acid <=> H+ + 2-Oxo-6-aminocaproate + D-Amino acid  (cytosol)

Subsystem: Lysine degradation